# DNA replication - Rhizobium laguerreae
KEGG pathway rlw03030
Organism: Rhizobium laguerreae (Prokaryotes > Bacteria > Alphaproteobacteria > Rhizobium)
Derived from the reference map by orthology, which does not show that the pathway is active here.
Class: Genetic Information Processing > Replication and repair

[Genes]
- RlegWSM1455_14295: 3'-5' exonuclease [K02342; EC 2.7.7.7]
- dnaQ (RlegWSM1455_21390): DNA polymerase III subunit epsilon [K02342; EC 2.7.7.7]
- RlegWSM1455_31185: 3'-5' exonuclease [K02342; EC 2.7.7.7]
- dnaE (RlegWSM1455_06900): DNA polymerase III subunit alpha [K02337; EC 2.7.7.7]
- RlegWSM1455_22320: DNA polymerase III subunit gamma/tau [K02343; EC 2.7.7.7]
- RlegWSM1455_10095: DNA polymerase III subunit delta' [K02341; EC 2.7.7.7]
- holA (RlegWSM1455_21320): DNA polymerase III subunit delta [K02340; EC 2.7.7.7]
- RlegWSM1455_06115: DNA polymerase III subunit chi [K02339; EC 2.7.7.7]
- dnaN (RlegWSM1455_23490): DNA polymerase III subunit beta [K02338; EC 2.7.7.7]
- RlegWSM1455_06010: replicative DNA helicase [K02314; EC 5.6.2.3]
- dnaG (RlegWSM1455_14905): DNA primase [K02316; EC 2.7.7.101]
- RlegWSM1455_09695: single-stranded DNA-binding protein [K03111]
- rnhA (RlegWSM1455_03155): ribonuclease HI [K03469; EC 3.1.26.4]
- RlegWSM1455_11130: ribonuclease HI [K03469; EC 3.1.26.4]
- RlegWSM1455_02635: ribonuclease HII [K03470; EC 3.1.26.4]
- polA (RlegWSM1455_22455): DNA polymerase I [K02335; EC 2.7.7.7]
- ligA (RlegWSM1455_14305): NAD-dependent DNA ligase LigA [K01972; EC 6.5.1.2]
